Teichoic acid biosynthesis - Kolteria novifilia
KEGG pathway knv00552
Organism: Kolteria novifilia (Prokaryotes > Bacteria > Planctomycetota > Kolteria)
Genes are placed on KEGG's reference pathway by orthology. The organism may not use every step.
Only part of this genome's gene assignments is listed here.
Class: Metabolism > Glycan biosynthesis and metabolism

Reactions:
  di-trans,poly-cis-Undecaprenyl diphosphate => di-trans,poly-cis-Undecaprenyl phosphate. di-trans,poly-cis-Undecaprenyl diphosphate + H2O <=> di-trans,poly-cis-Undecaprenyl phosphate + Orthophosphate (R05627, EC 3.6.1.27). Catalysed by undecaprenyl-diphosphatase: uppP (Pan216_44940).
  UDP-D-glucose + 1,2-Diacyl-sn-glycerol => alpha-Glc-DAG. UDP-D-glucose + 1,2-Diacyl-sn-glycerol <=> UDP + alpha-Glc-DAG (R12902, EC 2.4.1.337). Catalysed by 1,2-diacylglycerol 3-alpha-glucosyltransferase: mgtA (Pan216_42290).
